Pathway: Ubiquinone and other terpenoid-quinone biosynthesis - Iamia sp. SCSIO 61187
KEGG pathway iam00130
Organism: Iamia sp. SCSIO 61187 (Prokaryotes > Bacteria > Actinomycetota > Iamia)
The steps and any description are KEGG's general ones. This genome's genes are matched to them by orthology.
Class: Metabolism > Metabolism of cofactors and vitamins

[Menaquinone biosynthesis, chorismate (+ polyprenyl-PP) => menaquinol (module M00116, partly present)]
1) Chorismate <=> Isochorismate (R01717, EC 5.4.4.2). Catalysed by isochorismate synthase: HC251_13695.
2) Isochorismate => 2-Succinyl-5-enolpyruvyl-6-hydroxy-3-cyclohexene-1-carboxylate. Isochorismate + 2-Oxoglutarate <=> 2-Succinyl-5-enolpyruvyl-6-hydroxy-3-cyclohexene-1-carboxylate + CO2 (R08165, EC 2.2.1.9). Catalysed by 2-succinyl-5-enolpyruvyl-6-hydroxy-3-cyclohexene-1-carboxylate synthase: menD (HC251_13705).
3) 2-Succinyl-5-enolpyruvyl-6-hydroxy-3-cyclohexene-1-carboxylate => (1R,6R)-6-Hydroxy-2-succinylcyclohexa-2,4-diene-1-carboxylate. 2-Succinyl-5-enolpyruvyl-6-hydroxy-3-cyclohexene-1-carboxylate <=> (1R,6R)-6-Hydroxy-2-succinylcyclohexa-2,4-diene-1-carboxylate + Pyruvate (R08166, EC 4.2.99.20). Catalysed by 2-succinyl-6-hydroxy-2,4-cyclohexadiene-1-carboxylate synthase: HC251_13710.
4) (1R,6R)-6-Hydroxy-2-succinylcyclohexa-2,4-diene-1-carboxylate => 2-Succinylbenzoate. 2-Succinylbenzoate + H2O <=> (1R,6R)-6-Hydroxy-2-succinylcyclohexa-2,4-diene-1-carboxylate (R04031, EC 4.2.1.113). Catalysed by o-succinylbenzoate synthase: HC251_10355.
5) 2-Succinylbenzoate => 2-Succinylbenzoyl-CoA. ATP + 2-Succinylbenzoate + CoA <=> AMP + Diphosphate + 2-Succinylbenzoyl-CoA (R04030, EC 6.2.1.26). Catalysed by o-succinylbenzoate---CoA ligase: HC251_12205.
6) 2-Succinylbenzoyl-CoA <=> 1,4-Dihydroxy-2-naphthoyl-CoA. 2-Succinylbenzoyl-CoA <=> 1,4-Dihydroxy-2-naphthoyl-CoA + H2O (R07263, EC 4.1.3.36). Catalysed by naphthoate synthase: menB (HC251_13720).
7) 1,4-Dihydroxy-2-naphthoyl-CoA => 1,4-Dihydroxy-2-naphthoate. 1,4-Dihydroxy-2-naphthoyl-CoA + H2O <=> 1,4-Dihydroxy-2-naphthoate + CoA (R07262, EC 3.1.2.28). Catalysed by 1,4-dihydroxy-2-naphthoyl-CoA hydrolase: HC251_01475.
8) 1,4-Dihydroxy-2-naphthoate + all-trans-Polyprenyl diphosphate => Demethylmenaquinol. all-trans-Polyprenyl diphosphate + 1,4-Dihydroxy-2-naphthoate <=> Demethylmenaquinol + Diphosphate + CO2 (R10757, EC 2.5.1.74). Catalysed by 1,4-dihydroxy-2-naphthoate polyprenyltransferase: HC251_13715.
9) Demethylmenaquinol => Menaquinol. Demethylmenaquinol + S-Adenosyl-L-methionine <=> Menaquinol + S-Adenosyl-L-homocysteine (R09736, EC 2.1.1.163). Catalysed by demethylmenaquinone methyltransferase / 2-methoxy-6-polyprenyl-1,4-benzoquinol methylase: HC251_13690.

[Further reactions]
  2-Methoxy-6-all-trans-polyprenyl-1,4-benzoquinol => 5-Methoxy-2-methyl-3-(all-trans-polyprenyl)benzene-1,4-diol. S-Adenosyl-L-methionine + 2-Methoxy-6-all-trans-polyprenyl-1,4-benzoquinol <=> S-Adenosyl-L-homocysteine + 5-Methoxy-2-methyl-3-(all-trans-polyprenyl)benzene-1,4-diol (R09737, EC 2.1.1.201). Catalysed by demethylmenaquinone methyltransferase / 2-methoxy-6-polyprenyl-1,4-benzoquinol methylase: HC251_13690.
  Phylloquinone => Phylloquinol. Phylloquinone + NADH + H+ <=> Phylloquinol + NAD+ (R03816, EC 1.6.5.2). Catalysed by NAD(P)H dehydrogenase (quinone): HC251_04415.
  Menaquinone => Menaquinol. Menaquinone + H+ + NADH <=> Menaquinol + NAD+ (R02964, EC 1.6.5.2). Catalysed by NAD(P)H dehydrogenase (quinone): HC251_04415.
  3-(4-Hydroxyphenyl)pyruvate => Homogentisate. 3-(4-Hydroxyphenyl)pyruvate + Oxygen <=> Homogentisate + CO2 (R02521, EC 1.13.11.27). Catalysed by 4-hydroxyphenylpyruvate dioxygenase: hppD (HC251_16110).
  2-Polyprenyl-6-methoxy-1,4-benzoquinone + S-Adenosyl-L-methionine <=> 2-Polyprenyl-3-methyl-6-methoxy-1,4-benzoquinone + S-Adenosyl-L-homocysteine (R08774). Catalysed by demethylmenaquinone methyltransferase / 2-methoxy-6-polyprenyl-1,4-benzoquinol methylase: HC251_13690.
